Fatty acid beta-oxidation in Buttiauxella izardii

Class: Lipid metabolism. Proteins placed by automatic annotation (unreviewed entries).

Member: enoyl-CoA hydratase (EC 4.2.1.17); 3-hydroxyacyl-CoA dehydrogenase (EC 1.1.1.35); 3-hydroxybutyryl-CoA epimerase (EC 5.1.2.3). Genes: fadJ (D6029_06825, A0A3A5JW53)
  a (3S)-3-hydroxyacyl-CoA = a (2E)-enoyl-CoA + H2O [RHEA:16105]
  a (3S)-3-hydroxyacyl-CoA + NAD(+) = a 3-oxoacyl-CoA + NADH + H(+) [RHEA:22432]
  a 4-saturated-(3S)-3-hydroxyacyl-CoA = a (3E)-enoyl-CoA + H2O [RHEA:20724]
  (3S)-3-hydroxybutanoyl-CoA = (3R)-3-hydroxybutanoyl-CoA [RHEA:21760]
Member: enoyl-CoA hydratase (EC 4.2.1.17); 3-hydroxyacyl-CoA dehydrogenase (EC 1.1.1.35); 3-hydroxybutyryl-CoA epimerase (EC 5.1.2.3); Delta(3)-Delta(2)-enoyl-CoA isomerase (EC 5.3.3.8). Genes: fadB (D6029_12210, A0A3A5JQ21)
  a (3S)-3-hydroxyacyl-CoA = a (2E)-enoyl-CoA + H2O [RHEA:16105]
  a (3S)-3-hydroxyacyl-CoA + NAD(+) = a 3-oxoacyl-CoA + NADH + H(+) [RHEA:22432]
  a 4-saturated-(3S)-3-hydroxyacyl-CoA = a (3E)-enoyl-CoA + H2O [RHEA:20724]
  (3S)-3-hydroxybutanoyl-CoA = (3R)-3-hydroxybutanoyl-CoA [RHEA:21760]
  a (3E)-enoyl-CoA = a 4-saturated (2E)-enoyl-CoA [RHEA:45228]
  a (3Z)-enoyl-CoA = a 4-saturated (2E)-enoyl-CoA [RHEA:45900]
Member: long-chain-acyl-CoA dehydrogenase (EC 1.3.8.8); medium-chain acyl-CoA dehydrogenase (EC 1.3.8.7). Genes: D6029_08995 (A0A3A5JUL6)
  a long-chain 2,3-saturated fatty acyl-CoA + oxidized [electron-transfer flavoprotein] + H(+) = a long-chain (2E)-enoyl-CoA + reduced [electron-transfer flavoprotein] [RHEA:17721]
  a medium-chain 2,3-saturated fatty acyl-CoA + oxidized [electron-transfer flavoprotein] + H(+) = a medium-chain (2E)-enoyl-CoA + reduced [electron-transfer flavoprotein] [RHEA:14477]
Member: acetyl-CoA C-acyltransferase (EC 2.3.1.16). Genes: fadI (D6029_06820, A0A3A5K1L3), fadA (D6029_12205, A0A3A5K2F7)
  an acyl-CoA + acetyl-CoA = a 3-oxoacyl-CoA + CoA [RHEA:21564]
